# Phytohormone action > gibberellin > biosynthesis

Organism: Pisum sativum
Source: MapMan bin assignment (PLAZA 5.0)

Phytohormone action > gibberellin > biosynthesis > ent-copalyl diphosphate synthase (2):
- Psat0s4437g0080
- Psat3g199080

Phytohormone action > gibberellin > biosynthesis > ent-kaurene synthase (1):
Psat1g015080

Phytohormone action > gibberellin > biosynthesis > ent-kaurene oxidase (5):
- Psat6g051000
- Psat6g050880
- Psat1g164440
- Psat6g051040
- Psat7g264920

Phytohormone action > gibberellin > biosynthesis > ent-kaurenoic acid oxidase (1):
- Psat5g308280

Phytohormone action > gibberellin > biosynthesis > gibberellin 20-oxidase (9):
- Psat0s1859g0040
- Psat6g203160
- Psat4g196400
- Psat5g060880
- Psat0s2303g0120
- Psat6g146720
- Psat1g113960
- Psat7g044720
- Psat7g044680

Phytohormone action > gibberellin > biosynthesis > gibberellin 3-oxidase (2):
Psat5g299720, Psat6g030840

Identifier: 11.6.1
Parent bin: Phytohormone action > gibberellin
Child terms with annotated genes: Phytohormone action > gibberellin > biosynthesis > ent-copalyl diphosphate synthase (2); Phytohormone action > gibberellin > biosynthesis > ent-kaurene synthase (1); Phytohormone action > gibberellin > biosynthesis > ent-kaurene oxidase (5); Phytohormone action > gibberellin > biosynthesis > ent-kaurenoic acid oxidase (1); Phytohormone action > gibberellin > biosynthesis > gibberellin 20-oxidase (9); Phytohormone action > gibberellin > biosynthesis > gibberellin 3-oxidase (2)
